A KEGG organism pathway
Organism: Permianibacter aggregans (Prokaryotes > Bacteria > other Gammaproteobacteria > Permianibacter)
Projected from a reference pathway through KEGG orthologs, so not all of it need apply to this organism.

[Reaction sequence 1]
(1) Hydroxyproline <=> cis-4-Hydroxy-D-proline (R03296, EC 5.1.1.8). Catalysed by 4-hydroxyproline epimerase: E2H98_16805.
(2) cis-4-Hydroxy-D-proline => 1-Pyrroline-4-hydroxy-2-carboxylate. cis-4-Hydroxy-D-proline + Acceptor <=> 1-Pyrroline-4-hydroxy-2-carboxylate + Reduced acceptor (R11428, EC 1.5.99.-). Catalysed by D-hydroxyproline dehydrogenase subunit beta: E2H98_16800; D-hydroxyproline dehydrogenase subunit alpha: E2H98_16790; D-hydroxyproline dehydrogenase subunit gamma: E2H98_16795.
(3) 1-Pyrroline-4-hydroxy-2-carboxylate => 2,5-Dioxopentanoate. 1-Pyrroline-4-hydroxy-2-carboxylate + H2O <=> 2,5-Dioxopentanoate + Ammonia (R02280, EC 3.5.4.22). Catalysed by 1-pyrroline-4-hydroxy-2-carboxylate deaminase: E2H98_16785.
(4) 2,5-Dioxopentanoate => 2-Oxoglutarate. 2,5-Dioxopentanoate + NADP+ + H2O <=> 2-Oxoglutarate + NADPH + H+ (R00264, EC 1.2.1.26). Catalysed by 2,5-dioxopentanoate dehydrogenase: E2H98_16780.

[Further reactions]
  D-Ornithine <=> 5-Amino-2-oxopentanoic acid. D-Ornithine + 2-Oxo acid <=> 5-Amino-2-oxopentanoic acid + D-Amino acid (R02459, EC 2.6.1.21). Catalysed by D-alanine transaminase: E2H98_06325.
  D-Arginine <=> 5-Guanidino-2-oxopentanoate. D-Arginine + 2-Oxo acid <=> 5-Guanidino-2-oxopentanoate + D-Amino acid (R02924, EC 2.6.1.21). Catalysed by D-alanine transaminase: E2H98_06325.
  L-Arginine <=> D-Arginine (R00567, EC 5.1.1.10). Catalysed by amino-acid racemase: E2H98_14220.
  L-Alanine <=> D-Alanine (R00401, EC 5.1.1.1). Catalysed by alanine racemase: alr (E2H98_06405).
  D-Alanine <=> Pyruvate. D-Alanine + 2-Oxoglutarate <=> Pyruvate + D-Glutamate (R01148, EC 2.6.1.21). Catalysed by D-alanine transaminase: E2H98_06325.
  D-Alanine => D-Alanyl-D-alanine. ATP + 2 D-Alanine <=> ADP + Orthophosphate + D-Alanyl-D-alanine (R01150, EC 6.3.2.4). Catalysed by D-alanine-D-alanine ligase: E2H98_04870.
  D-Alanine <=> Pyruvate. D-Amino acid + Pyruvate <=> 2-Oxo acid + D-Alanine (R01344, EC 2.6.1.21). Catalysed by D-alanine transaminase: E2H98_06325.
  L-Aspartate <=> D-Aspartate (R00491, EC 5.1.1.13). Catalysed by aspartate racemase: E2H98_14265.
  L-Glutamine <=> D-Glutamine (R00579, EC 5.1.1.10). Catalysed by amino-acid racemase: E2H98_14220.
  D-Glutamine => D-Glutamate. D-Glutamine + H2O <=> D-Glutamate + Ammonia (R01579, EC 3.5.1.2). Catalysed by glutaminase: E2H98_09635.
  D-Glutamate => UDP-N-acetylmuramoyl-L-alanyl-D-glutamate. ATP + UDP-N-acetylmuramoyl-L-alanine + D-Glutamate <=> ADP + Orthophosphate + UDP-N-acetylmuramoyl-L-alanyl-D-glutamate (R02783, EC 6.3.2.9). Catalysed by UDP-N-acetylmuramoylalanine--D-glutamate ligase: E2H98_04890.
  L-Glutamate <=> D-Glutamate (R00260, EC 5.1.1.3). Catalysed by glutamate racemase: E2H98_04960.
  L-Serine <=> D-Serine (R00589, EC 5.1.1.10). Catalysed by amino-acid racemase: E2H98_14220.
  L-Ornithine <=> D-Ornithine (R00672, EC 5.1.1.10). Catalysed by amino-acid racemase: E2H98_14220.
  D-Phenylalanine <=> Phenylpyruvate. D-Phenylalanine + 2-Oxoglutarate <=> Phenylpyruvate + D-Glutamate (R01582, EC 2.6.1.21). Catalysed by D-alanine transaminase: E2H98_06325.
  L-Cysteine <=> D-Cysteine (R00903, EC 5.1.1.10). Catalysed by amino-acid racemase: E2H98_14220.
  LL-2,6-Diaminoheptanedioate <=> meso-2,6-Diaminoheptanedioate (R02735, EC 5.1.1.7). Catalysed by diaminopimelate epimerase: dapF (E2H98_09960).
  meso-2,6-Diaminoheptanedioate => L-Lysine. meso-2,6-Diaminoheptanedioate <=> L-Lysine + CO2 (R00451, EC 4.1.1.20). Catalysed by diaminopimelate decarboxylase: E2H98_05165; bifunctional diaminopimelate decarboxylase / aspartate kinase: E2H98_18220.
  L-Lysine <=> D-Lysine (R00460, EC 5.1.1.10). Catalysed by amino-acid racemase: E2H98_14220.
  D-Lysine => 6-Amino-2-oxohexanoate. D-Lysine + 2-Oxo acid <=> 6-Amino-2-oxohexanoate + D-Amino acid (R02851, EC 2.6.1.21). Catalysed by D-alanine transaminase: E2H98_06325.

[Compounds on the reference map, across all species]
Pyruvate; L-Glutamate; 2-Oxoglutarate; Oxaloacetate; Glycine; L-Alanine; L-Lysine; L-Aspartate; L-Arginine; L-Glutamine; L-Serine; L-Methionine; L-Ornithine; L-Phenylalanine; Acetaldehyde; L-Cysteine; D-Alanine; Putrescine; L-Histidine; L-Proline; Phenylpyruvate; L-Threonine; D-Glutamate; D-Aspartate; 5-Aminopentanoate; 2,5-Dioxopentanoate; D-Ornithine; N-Acetyl-L-glutamate; LL-2,6-Diaminoheptanedioate; meso-2,6-Diaminoheptanedioate; UDP-N-acetylmuramoyl-L-alanyl-D-glutamate; D-Lysine; D-Serine; D-Proline; D-Arginine; D-Cysteine; D-Glutamine; D-Threonine; D-Methionine; D-Alanyl-D-alanine; 5-Amino-2-oxopentanoic acid; Hydroxyproline; 4-Methylthio-2-oxobutanoic acid; Bacitracin; Cadaverine; D-Lombricine; 5-Oxo-D-proline; D-Phenylalanine; N-Phospho-D-lombricine; 6-Amino-2-oxohexanoate; 2-Amino-4-oxopentanoic acid; cis-4-Hydroxy-D-proline; 1-Pyrroline-2-carboxylate; 5-Guanidino-2-oxopentanoate; 5-D-Glutamyl-D-glutamyl-peptide; (2R,4S)-2,4-Diaminopentanoate; O-D-Alanyl-poly(ribitol phosphate); 1-Pyrroline-4-hydroxy-2-carboxylate; D-Alanyl-alanyl-poly(glycerolphosphate); (2R,5S)-2,5-Diaminohexanoate; N-Acetyl-D-phenylalanine; 2-Amino-5-oxohexanoate; Linatine; 2-Oxo-4-hydroxy-5-aminovalerate; Pyrrole-2-carboxylate; D-Histidine; Staphylopine; (2S)-2-Amino-4-{[(1R)-1-carboxy-2-(1H-imidazol-4-yl)ethyl]amino}butanoate; N-Acetyl-D-glutamate

Name of this pathway: D-Amino acid metabolism - Permianibacter aggregans
KEGG pathway pagr00470
Class: Metabolism > Metabolism of other amino acids

[Modules complete in this genome]
  Hydroxyproline degradation, trans-4-hydroxy-L-proline => 2-oxoglutarate (M00948)

[Related pathways]
  Glycolysis / Gluconeogenesis; Citrate cycle (TCA cycle); Alanine, aspartate and glutamate metabolism; Glycine, serine and threonine metabolism; Cysteine and methionine metabolism; Lysine biosynthesis; Lysine degradation; Arginine and proline metabolism; Histidine metabolism; Phenylalanine metabolism; Peptidoglycan biosynthesis; Pyruvate metabolism
